# Protein biosynthesis > ribosome biogenesis > large ribosomal subunit (LSU) > LSU proteome > component RPL35a

Organism: Selaginella moellendorffii
Source: MapMan bin assignment (PLAZA 5.0)

Genes assigned to this bin (2):
- SMO285G0003
- SMO348G0041

Identifier: 17.1.2.1.36
Parent bin: Protein biosynthesis > ribosome biogenesis > large ribosomal subunit (LSU) > LSU proteome
